External stimuli response > gravity > sensing and signalling > signalling protein factor (ARG1)
Brassica napus, MapMan bin assignment (PLAZA 5.0)

Identifier: 26.3.1.7
Parent bin: External stimuli response > gravity > sensing and signalling

Genes assigned to this bin (15):
- A02p14930
- A07p34780
- A08p27890
- A09p17790
- A09p40770
- C02p24460
- C05p23220
- C06p41610
- C08p06850
- C08p15920
- C08p22240
- C08p22270
- C08p23560
- C08p53490
- C09p22130
